MapMan bin: Solute transport > primary active transport > P-type ATPase superfamily > P2 family > P2B-type calcium cation-transporting ATPase (ACA)
Species: Allium sativum
Database: MapMan bin assignment (PLAZA 5.0)
Identifier: 24.1.2.2.2
Parent bin: Solute transport > primary active transport > P-type ATPase superfamily > P2 family

Genes assigned to this bin (12):
- Asa0G01127
- Asa3G00568
- Asa6G00176
- Asa3G01081
- Asa6G00175
- Asa3G01079
- Asa4G06215
- Asa2G07148
- Asa4G06217
- Asa3G01082
- Asa0G05757
- Asa3G00569
